Organism: Scrofimicrobium canadense. Proteins placed by automatic annotation (unreviewed entries).

Sub-pathway: AMP from IMP
Step 1 of 2: adenylosuccinate synthase (EC 6.3.4.4). Genes: purA (FYJ24_00300, A0A6N7W452)
  IMP + L-aspartate + GTP = N(6)-(1,2-dicarboxyethyl)-AMP + GDP + phosphate + 2 H(+) [RHEA:15753]

Pathway: AMP biosynthesis via de novo pathway (purine metabolism) in Scrofimicrobium canadense.
